Cellulose degradation in Alternaria atra

Class: Glycan metabolism. Proteins placed by automatic annotation (unreviewed entries).

Other members. Genes: ALTATR162_LOCUS8230 (A0A8J2I674), ALTATR162_LOCUS11448 (A0A8J2ID66), ALTATR162_LOCUS10513 (A0A8J2N4A7), ALTATR162_LOCUS8595 (A0A8J2N932)
